Organism: Fraxinus excelsior (European ash)

Inferred computationally, by protein orthology, from the curated rice pathway; names of forms and residue numbers follow that pathway's proteins.

Steps in order:

(1) Ent-kaurene oxidase
Reaction: ent-kaur-16-ene + O2 + NADPH + H+ -> H2O + NADP+ + ent-kaur-16-en-19-ol
Compartment: cytosol
Where:
  ent-kaur-16-ene = ent-kaurene
Followed by: step 2

(2) ent-kaur-16-en-19-ol+NADPH+H++O2->ent-kaur-16-en-19-al+NADP++H2O
Reaction: ent-kaur-16-en-19-ol + NADPH + H+ + O2 -> ent-kaur-16-en-19-al + NADP+ + H2O
Compartment: cytosol
Followed by: step 3

(3) ent-kaur-16-en-19-al+NADPH+H++O2->ent-kaurenoate+NADP++H2O
Reaction: ent-kaur-16-en-19-al + NADPH + H+ + O2 -> ent-kaurenoate + NADP+ + H2O
Compartment: cytosol
Enzyme or catalyst: Ent-kaurene oxidase [endoplasmic reticulum membrane], ent-kaurene oxidase activity (EC 1.14.14.86)
Where:
  ent-kaurenoate = ent-kaur-16-en-19-oic acid
  Ent-kaurene oxidase = any of Homologues of ent-kaurene oxidase
  Homologues of ent-kaurene oxidase = any of FRAEX38873_v2_000370090, FRAEX38873_v2_000124500
Followed by: step 4

(4) Ent-kaurenoic acid oxidase
Reaction: ent-kaurenoate + O2 + NADPH + H+ -> ent-7-alpha-hydroxykaurenoate + H2O + NADP+
Compartment: cytosol
Enzyme or catalyst: Homologues of Ent-kaurenoic acid oxidase (LOC_OS06G02019.1), ent-kaurenoic acid monooxygenase activity (EC 1.14.14.107)
Where:
  ent-7-alpha-hydroxykaurenoate = ent-7alpha-hydroxykaur-16-en-19-oic acid
  Homologues of Ent-kaurenoic acid oxidase (LOC_OS06G02019.1) = any of FRAEX38873_v2_000383060, FRAEX38873_v2_000216790
Followed by: step 5

(5) ent-7-alpha-hydroxykaurenoate+NADPH+H++O2->GA12-aldehyde+NADP++H2O
Reaction: ent-7-alpha-hydroxykaurenoate + NADPH + H+ + O2 -> GA12-aldehyde + NADP+ + H2O
Compartment: cytosol
Enzyme or catalyst: Homologues of Ent-kaurenoic acid oxidase (LOC_OS06G02019.1), obsolete ent-7-alpha-hydroxykaurenoate oxidase activity
Where:
  GA12-aldehyde = gibberellin A12 aldehyde
Followed by: step 6

(6) GA12-aldehyde+NADPH+O2->GA12+NADP++H2O
Reaction: GA12-aldehyde + NADPH + H+ + O2 -> GA12 + NADP+ + H2O
Compartment: cytosol
Enzyme or catalyst: Homologues of Ent-kaurenoic acid oxidase (LOC_OS06G02019.1), obsolete gibberellin 12-aldehyde oxidase activity
Where:
  GA12 = gibberellin A12

Genes (4): FRAEX38873_v2_000124500, FRAEX38873_v2_000216790, FRAEX38873_v2_000370090, FRAEX38873_v2_000383060

Pathway: GA12 biosynthesis
Plant Reactome R-FEX-1119557; GO: gibberellin 12 biosynthetic process (GO:0033470)

Parent pathway: Hormone signaling, transport, and metabolism